Citrate cycle (TCA cycle) - Methanosarcina sediminis Mfa9
KEGG pathway msds00020
Organism: Methanosarcina sediminis Mfa9
Genes are placed on KEGG's reference pathway by orthology. The organism may not use every step.
Only part of this genome's gene assignments is listed here.
Class: Metabolism > Carbohydrate metabolism

[Reactions]
- Pyruvate <=> Acetyl-CoA. 2 Reduced ferredoxin + Acetyl-CoA + CO2 + 2 H+ <=> 2 Oxidized ferredoxin + Pyruvate + CoA (R01196, EC 1.2.7.1). Catalysed by pyruvate ferredoxin oxidoreductase alpha subunit: porA (ACSAZK_10155).
